Hydrogen sulfide biosynthesis in Hartmannibacter diazotrophicus

Class: Sulfur metabolism. Proteins placed by automatic annotation (unreviewed entries).

Sub-pathway: sulfite from sulfate
Step 1 of 3: sulfate adenylyltransferase (EC 2.7.7.4). Genes: cysD (HDIA_4693, A0A2C9DD37)
  sulfate + ATP + H(+) = adenosine 5'-phosphosulfate + diphosphate [RHEA:18133]
Step 1 of 3: sulfate adenylyltransferase (EC 2.7.7.4); adenylyl-sulfate kinase (EC 2.7.1.25). Genes: cysNC (HDIA_4694, A0A2C9DEC5)
  sulfate + ATP + H(+) = adenosine 5'-phosphosulfate + diphosphate [RHEA:18133]
  adenosine 5'-phosphosulfate + ATP = 3'-phosphoadenylyl sulfate + ADP + H(+) [RHEA:24152]
